Organism: Candidatus Vecturithrix granuli. Proteins placed by automatic annotation (unreviewed entries).

Member: beta-ketoacyl-[acyl-carrier-protein] synthase III (EC 2.3.1.180). Genes: fabH (U27_05407, A0A081C1H8)
  malonyl-[ACP] + acetyl-CoA + H(+) = 3-oxobutanoyl-[ACP] + CO2 + CoA [RHEA:12080]
Member: 3-oxoacyl-[acyl-carrier-protein] reductase (EC 1.1.1.100). Genes: U27_03760 (A0A081BWU1)
  a (3R)-hydroxyacyl-[ACP] + NADP(+) = a 3-oxoacyl-[ACP] + NADPH + H(+) [RHEA:17397]
Member: beta-ketoacyl-[acyl-carrier-protein] synthase I (EC 2.3.1.41); beta-ketoacyl-[acyl-carrier-protein] synthase II (EC 2.3.1.179). Genes: U27_03762 (A0A081BWU3), U27_05405 (A0A081C1H6)
  a fatty acyl-[ACP] + malonyl-[ACP] + H(+) = a 3-oxoacyl-[ACP] + holo-[ACP] + CO2 [RHEA:22836]
  (9Z)-hexadecenoyl-[ACP] + malonyl-[ACP] + H(+) = 3-oxo-(11Z)-octadecenoyl-[ACP] + holo-[ACP] + CO2 [RHEA:55040]
Other members. Genes: acpP (U27_03761, A0A081BWU2), acpP (U27_05406, A0A081C1H7), U27_05827 (A0A081C2P7)

Pathway: fatty acid biosynthesis (lipid metabolism) in Candidatus Vecturithrix granuli.
